Vitamin B2 metabolism in Prevotella bergensis DSM 17361
Subsystem of AGORA2 Prevotella bergensis DSM 17361, a genome-scale metabolic model of Prevotella bergensis DSM 17361, version 2.01. It holds 11 reactions and 10 genes.
Reactions are grouped by the subsystem they have in other AGORA2 strains.

- D-ribulose 5-phosphate(2-) -> 3,4-dihydroxy-2-butanone 4-phosphate + Formate + H+ in the cytoplasm. 3,4-Dihydroxy-2-butanone-4-phosphate synthase (EC 4.1.99.12), encoded by HMPREF0645_RS03115 and HMPREF0645_RS03115.
- 4-(1-D-Ribitylamino)-5-aminouracil + 3,4-dihydroxy-2-butanone 4-phosphate -> 6,7-Dimethyl-8-(1-D-ribityl)lumazine + 2 H2O + phosphate in the cytoplasm. riboflavin synthase (EC 2.5.1.9), encoded by HMPREF0645_RS05545.
- 2 6,7-Dimethyl-8-(1-D-ribityl)lumazine -> 4-(1-D-Ribitylamino)-5-aminouracil + Riboflavin in the cytoplasm. riboflavin synthase (EC 2.5.1.9), encoded by HMPREF0645_RS06900.
- ATP + Riboflavin -> ADP + FMN + H+ in the cytoplasm. Riboflavin Kinase (EC 2.7.1.26), encoded by HMPREF0645_RS09370 and HMPREF0645_RS09370.
- ATP + FMN + H+ -> FAD + Diphosphate in the cytoplasm. FMN Adenylyltransferase (EC 2.7.7.2), encoded by HMPREF0645_RS09370 and HMPREF0645_RS09370.
- GTP + 3 H2O -> 2,5-Diamino-6-hydroxy-4-(5-phosphoribosylamino)-pyrimidine + Formate + 2 H+ + Diphosphate in the cytoplasm. GTP cyclohydrolase II (EC 3.5.4.25), encoded by HMPREF0645_RS03115.
- 2,5-Diamino-6-hydroxy-4-(5-phosphoribosylamino)-pyrimidine + H2O + H+ -> 5-Amino-6-(5-phosphoribosylamino)uracil + Ammonium in the cytoplasm. diaminohydroxyphosphoribosylaminopyrimidine deaminase (EC 3.5.4.26), encoded by HMPREF0645_RS09660 and HMPREF0645_RS09660.
- 5-Amino-6-(5-phosphoribosylamino)uracil + H+ + NADPH -> 5-Amino-6-(5-phosphoribitylamino)uracil + NADP+ in the cytoplasm. 5-amino-6-(5-phosphoribosylamino)uracil reductase (EC 1.1.1.193), encoded by HMPREF0645_RS09660.
- 5-Amino-6-(5-phosphoribitylamino)uracil + H2O -> 4-(1-D-Ribitylamino)-5-aminouracil + phosphate in the cytoplasm. pyrimidine phosphatase (EC 3.1.3.-), no gene assigned.
- ATP + GTP -> AMP + Guanosine 3-diphosphate 5-triphosphate + H+ in the cytoplasm. GTP diphosphokinase (EC 2.7.6.5), encoded by HMPREF0645_RS07575 or HMPREF0645_RS04370.
- H2O + NMN -> phosphate + N-Ribosylnicotinamide in the cytoplasm. 5-Nucleotidase (dTMP) (EC 3.1.3.35, 3.1.3.5, 3.1.3.89), encoded by HMPREF0645_RS11905 or HMPREF0645_RS11910 or HMPREF0645_RS00485.

Genes: HMPREF0645_RS09660, HMPREF0645_RS03115, HMPREF0645_RS09370, HMPREF0645_RS07575, HMPREF0645_RS04370, HMPREF0645_RS11905, HMPREF0645_RS11910, HMPREF0645_RS00485, HMPREF0645_RS05545, HMPREF0645_RS06900